A KEGG organism pathway
Organism: Thalassospira marina (Prokaryotes > Bacteria > Alphaproteobacteria > Thalassospira)
The steps and any description are KEGG's general ones. This genome's genes are matched to them by orthology.

Genes
* nth (CSC3H3_19150): endonuclease III [K10773; EC 3.2.2.-, 4.2.99.18]
* mutY (CSC3H3_02350): A/G-specific adenine glycosylase [K03575; EC 3.2.2.31]
* CSC3H3_20490: DNA-formamidopyrimidine glycosylase [K10563; EC 3.2.2.23, 4.2.99.18]
* CSC3H3_11435: AraC family transcriptional regulator [K13529; EC 3.2.2.21]
* CSC3H3_01910: DNA-3-methyladenine glycosylase I [K01246; EC 3.2.2.20]
* CSC3H3_09965: uracil-DNA glycosylase [K21929; EC 3.2.2.27]
* CSC3H3_16385: uracil-DNA glycosylase [K21929; EC 3.2.2.27]
* xth (CSC3H3_03115): exodeoxyribonuclease III [K01142; EC 3.1.11.2]
* xth (CSC3H3_09130): exodeoxyribonuclease III [K01142; EC 3.1.11.2]
* CSC3H3_19100: DNA polymerase I [K02335; EC 2.7.7.7]
* recJ (CSC3H3_07700): single-stranded-DNA-specific exonuclease RecJ [K07462; EC 3.1.-.-]
* CSC3H3_14640: DNA ligase (NAD(+)) LigA [K01972; EC 6.5.1.2]

The pathway described above: Base excision repair - Thalassospira marina
KEGG pathway thac03410
Class: Genetic Information Processing > Replication and repair

Base excision repair (BER) is the predominant DNA damage repair pathway for the processing of small base lesions, derived from oxidation and alkylation damages. BER is normally defined as DNA repair initiated by lesion-specific DNA glycosylases and completed by either of the two sub-pathways: short-patch BER where only one nucleotide is replaced and long-patch BER where 2-13 nucleotides are replaced. Each sub-pathway of BER relies on the formation of protein complexes that assemble at the site of the DNA lesion and facilitate repair in a coordinated fashion. This process of complex formation appears to provide an increase in specificity and efficiency to the BER pathway, thereby facilitating the maintenance of genome integrity by preventing the accumulation of highly toxic repair intermediates.
